# Riboflavin metabolism - Thauera aromatica
KEGG pathway tak00740
Organism: Thauera aromatica (Prokaryotes > Bacteria > Betaproteobacteria > Thauera)
Genes are placed on KEGG's reference pathway by orthology. The organism may not use every step.
Only part of this genome's gene assignments is listed here.
Class: Metabolism > Metabolism of cofactors and vitamins

Reactions
Riboflavin => FMN. ATP + Riboflavin <=> ADP + FMN (R00549, EC 2.7.1.26). Catalysed by riboflavin kinase / FMN adenylyltransferase: Tharo_1662.
FMN => FAD. ATP + FMN <=> Diphosphate + FAD (R00161, EC 2.7.7.2). Catalysed by riboflavin kinase / FMN adenylyltransferase: Tharo_1662.
Dimethylallyl phosphate + Reduced FMN => Prenylated FMNH2. Dimethylallyl phosphate + Reduced FMN <=> Prenylated FMNH2 + Orthophosphate (R11225, EC 2.5.1.129). Catalysed by flavin prenyltransferase: Tharo_2539, Tharo_2782.
